Proline degradation in Oceanidesulfovibrio marinus CS1

Genome GCF_013085545.1 (Thermodesulfobacteriota); 2 of 2 orthologous groups present.

- AdhE, Succinate-semialdehyde dehydrogenase (COG1012; EC 1.2.1.16): E8L03_RS06565 (WP_171266888.1, 478 aa), E8L03_RS07140 (WP_280530787.1, 479 aa), E8L03_RS11580 (WP_171267439.1, 491 aa), E8L03_RS12795 (WP_171267556.1, 484 aa), E8L03_RS13290 (WP_144234378.1, 475 aa), E8L03_RS14080 (WP_244963530.1, 503 aa), E8L03_RS16265 (WP_171267928.1, 1002 aa), E8L03_RS18735 (WP_171268171.1, 491 aa)
  (1) succinate semialdehyde + NADP(+) + H2O = succinate + NADPH + 2 H(+). (2) succinate semialdehyde + NAD(+) + H2O = succinate + NADH + 2 H(+)
- PutA, Proline dehydrogenase (COG0506; EC 1.5.5.2): E8L03_RS13355 (WP_171267620.1, 324 aa), E8L03_RS16265 (WP_171267928.1, 1002 aa)
  L-proline + a quinone = (S)-1-pyrroline-5-carboxylate + a quinol + H(+)
